EMBL GEMs Streptomyces rimosus subsp rimosus NRRL ISP 5260: Fatty Acid Metabolism
Organism: Streptomyces rimosus subsp rimosus NRRL ISP 5260
11 reactions and 9 genes.
The model file names no subsystems; reactions are grouped by the subsystem or pathway that their identifiers have in BiGG, VMH, KEGG or MetaCyc, so a group may be only a fragment of its pathway.

1. Palmitoyl CoA desaturase  n C160CoA   n C161CoA (DESAT16), EC 1.14.19.1
   H+ + NADPH + O2 + Palmitoyl-CoA (n-C16:0CoA) → 2 H2O + Hexadecenoyl-CoA (n-C16:1CoA) + NADP+  (cytosol)
   Genes: WP_003979351.1

2. Stearoyl CoA desaturase  n C180CoA   n C181CoA (DESAT18), EC 1.14.19.1
   H+ + NADPH + O2 + Stearoyl-CoA (n-C18:0CoA) → 2 H2O + NADP+ + Octadecenoyl-CoA (n-C18:1CoA)  (cytosol)
   Genes: WP_003982448.1

3. FAO10
   ATP + 9 CoA + 7 FAD + 8 H2O + 8 NAD+ + Octadecenoate (n-C18:1) → 9 Acetyl-CoA + AMP + 7 FADH2 + 8 H+ + 8 NADH + Diphosphate  (cytosol)
   Genes: WP_003982616.1 and WP_003985488.1 and WP_003985489.1 and WP_003985524.1

4. FAO11
   ATP + 8 CoA + 6 FAD + 7 H2O + Hexadecenoate (n-C16:1) + 7 NAD+ → 8 Acetyl-CoA + AMP + 6 FADH2 + 7 H+ + 7 NADH + Diphosphate  (cytosol)
   Genes: WP_003982616.1 and WP_003985488.1 and WP_003985489.1 and WP_003985524.1

5. Fatty acid oxidation (n-C16:0) (FAO2)
   ATP + 8 CoA + 7 FAD + 7 H2O + Hexadecanoate (n-C16:0) + 7 NAD+ → 8 Acetyl-CoA + AMP + 7 FADH2 + 7 H+ + 7 NADH + Diphosphate  (cytosol)
   Genes: WP_003982616.1 and WP_003985488.1 and WP_003985489.1 and WP_003985524.1

6. Fatty acid oxidation (octadecanoate) (FAO3)
   ATP + 9 CoA + 8 FAD + 8 H2O + 8 NAD+ + Octadecanoate (n-C18:0) → 9 Acetyl-CoA + AMP + 8 FADH2 + 8 H+ + 8 NADH + Diphosphate  (cytosol)
   Genes: WP_003982616.1 and WP_003985488.1 and WP_003985489.1 and WP_003985524.1

7. Fatty acid synthase  n C140 (FAS140), EC 2.3.1.85
   Dodecanoate (n-C12:0) + 3 H+ + Malonyl-CoA + 2 NADPH → CO2 + CoA + H2O + 2 NADP+ + Tetradecanoate (n-C14:0)  (cytosol)
   Genes: WP_003979735.1

8. Fatty acid oxidation (tetradecanoate) (FAO1)
   ATP + 7 CoA + 6 FAD + 6 H2O + 6 NAD+ + Tetradecanoate (n-C14:0) → 7 Acetyl-CoA + AMP + 6 FADH2 + 6 H+ + 6 NADH + Diphosphate  (cytosol)
   Genes: WP_003982616.1 and WP_003985488.1 and WP_003985489.1 and WP_003985524.1

9. FAS200
   3 H+ + Malonyl-CoA + 2 NADPH + Octadecanoate (n-C18:0) → CO2 + CoA + H2O + 2 NADP+ + Arachidic acid  (cytosol)

10. Malonyl-CoA Decarboxylase cytoplasmic (MCD), EC 4.1.1.9
   H+ + Malonyl-CoA → Acetyl-CoA + CO2  (cytosol)
   Genes: WP_003983931.1

11. PLCD
   H2O + Phosphatidyl 1D myo inositol → 1,2-Diacyl-sn-glycerol (dihexadecanoyl, n-C16:0) + H+ + 1D-myo-Inositol 1-phosphate  (cytosol)
   Genes: WP_003979507.1

Genes: WP_003979351.1, WP_003982448.1, WP_003982616.1, WP_003985488.1, WP_003985489.1, WP_003985524.1, WP_003979735.1, WP_003983931.1, WP_003979507.1